tRNA modification in Lawsonella clevelandensis X1698

Genome GCF_001281505.1 (Actinomycetota); 26 of 67 orthologous groups present.

- DusA, tRNA-dihydrouridine synthase (COG0042; EC 1.3.1.91): AL705_RS06185 (WP_257720250.1, 379 aa)
- MiaA, tRNA A37 N6-isopentenylltransferase MiaA (COG0324; EC 2.5.1.75): AL705_RS00875 (WP_053961402.1, 310 aa)
- MiaB, tRNA A37 methylthiotransferase MiaB (COG0621; EC 2.8.4.3): AL705_RS00885 (WP_053961404.1, 488 aa)
- TsaB, tRNA A37 threonylcarbamoyladenosine modification protein TsaB (COG1214): AL705_RS02630 (WP_053961682.1, 273 aa)
- TsaC, tRNA A37 threonylcarbamoyladenosine synthetase subunit TsaC/SUA5/YrdC (COG0009; EC 2.7.7.87): AL705_RS01610 (WP_053961525.1, 219 aa)
- TsaD, tRNA A37 threonylcarbamoyltransferase TsaD (COG0533; EC 2.3.1.234): AL705_RS02620 (WP_053962661.1, 363 aa)
- TsaE, tRNA A37 threonylcarbamoyladenosine biosynthesis protein TsaE (COG0802): AL705_RS02635 (WP_082345339.1, 566 aa)
- TrmB, tRNA G46 N7-methylase TrmB (COG0220; EC 2.1.1.33): AL705_RS05265 (WP_063665765.1, 302 aa)
- TrmD, tRNA G37 N-methylase TrmD (COG0336; EC 2.1.1.228): AL705_RS01220 (WP_053961460.1, 247 aa)
- MnmA, tRNA U34 2-thiouridine synthase MnmA/TrmU, contains the PP-loop ATPase domain (COG0482; EC 2.8.1.13): AL705_RS01450 (WP_063665727.1, 392 aa)
- PcnB, tRNA nucleotidyltransferase/poly(A) polymerase (COG0617; EC 2.7.7.72): AL705_RS04545 (WP_053962695.1, 468 aa)
- Gcd14, tRNA A58 N-methylase Trm61 (COG2519; EC 2.1.1.220): AL705_RS00150 (WP_053961286.1, 279 aa)
- SpoU, tRNA G18 (ribose-2'-O)-methylase SpoU (COG0566; EC 2.1.1.34): AL705_RS02405 (WP_053961652.1, 278 aa), AL705_RS05500 (WP_053962163.1, 234 aa), AL705_RS05965 (WP_053962236.1, 321 aa), AL705_RS08050 (WP_053962574.1, 266 aa)
- TadA, tRNA(Arg) A34 adenosine deaminase TadA (COG0590; EC 3.5.4.33): AL705_RS03670 (WP_237023772.1, 146 aa)
- RluF, tRNA(Tyr)-35 pseudouridylate synthase RluF (COG1187): AL705_RS08205 (WP_237023737.1, 337 aa)
- Tgt, Queuine/archaeosine tRNA-ribosyltransferase (COG0343; EC 2.4.2.29): AL705_RS03650 (WP_082345368.1, 432 aa)
- TilS, tRNA(Ile)-lysidine synthase TilS/MesJ or tRNA-C32 2-thiocytidine synthase TtcA (COG0037; EC 6.3.4.19;EC 2.8.1.-): AL705_RS05850 (WP_053962222.1, 372 aa)
- Trm4, tRNA-C34 or C48 C5-methylase Trm4/Trm9 (COG0144; EC:2.1.1.229;EC 2.1.1.-): AL705_RS00355 (WP_082345250.1, 516 aa)
- TrmA, tRNA/tmRNA/rRNA uracil-C5-methylase, TrmA/RlmC/RlmD family (COG2265; EC 2.1.1.35;EC 2.1.1.189;EC 2.1.1.190): AL705_RS08240 (WP_063665714.1, 448 aa)
- Dcm, tRNA-C38 C5-methylase DNMT2/TRDMT1 (COG0270; EC 2.1.1.204): AL705_RS08385 (WP_237023755.1, 120 aa)
- CmoM, tRNA-U34 5-carboxymethoxyuridine methylase CmoM (COG2227; EC:2.1.1.-): AL705_RS01470 (WP_237023744.1, 276 aa), AL705_RS05295 (WP_237023722.1, 265 aa), AL705_RS07290 (WP_053962446.1, 209 aa)
- TapT, tRNA-U47 aminocarboxypropyltransferase TapT (COG1187; EC:2.5.1.25): AL705_RS08205 (WP_237023737.1, 337 aa)
- TrmL, tRNA(Leu) C34 or U34 (ribose-2'-O)-methylase TrmL, contains SPOUT domain (COG0219; EC 2.1.1.207): AL705_RS06205 (WP_053962273.1, 176 aa)
- TrmR, tRNA 5-hydroxyU34 O-methylase TrmR/YrrM (COG4122; EC 2.1.1.-): AL705_RS01765 (WP_053961547.1, 213 aa)
- TruA, tRNA-U38,U39,U40 pseudouridine synthase TruA (COG0101; EC 5.4.99.12): AL705_RS02880 (WP_237023757.1, 282 aa)
- TruB, tRNA-U55 pseudouridine synthase TruB (COG0130; EC 5.4.99.25): AL705_RS01015 (WP_053961426.1, 316 aa)
Not found in this genome: MiaE (COG4445), TcdA (COG1179), Bud32 (COG3642), Pcc1 (COG2892), Trm11 (COG1041), MnmC (COG4121), MnmE (COG0486), MnmG (COG0445), QueA (COG0809), QueC (COG0603), QueD (COG0720), QueE (COG0602), QueFC (COG0780), QueG (COG1600), CCA1 (COG1746), Cgi121 (COG1617), Pus10 (COG1258), SEN2 (COG1676), SelU (COG2603), Tan1 (COG1818), Thg1 (COG4021), TiaS (COG1571), TmcA (COG1444), TmcAL (COG1323), Trl1 (COG5324), Trm5 (COG2520), Trm7 (COG0293), TrmFO (COG1206), TrmJ (COG0565), CmoB (COG0500), TrmK (COG2384), TrmN6 (COG4123), TrmO (COG1720), TrmY (COG1901), Trm1 (COG1867), Trm10 (COG2419), Trm14 (COG0116), TruD (COG0585), Tyw1 (COG0731), Tyw3 (COG1590),  (COG2117)
